One subsystem of EMBL GEMs Bacillus boroniphilus JCM 21738, a genome-scale metabolic model of Bacillus boroniphilus JCM 21738: 17 reactions and 16 genes.
The model file names no subsystems; reactions are grouped by the subsystem or pathway that their identifiers have in BiGG, VMH, KEGG or MetaCyc, so a group may be only a fragment of its pathway.

- Anthranilate + 5-Phospho-alpha-D-ribose 1-diphosphate => Diphosphate + N-(5-Phospho-D-ribosyl)anthranilate in the cytosol. Anthranilate phosphoribosyltransferase (EC 2.4.2.18), no gene assigned.
- N-(5-Phospho-D-ribosyl)anthranilate => 1-(2-Carboxyphenylamino)-1-deoxy-D-ribulose 5-phosphate in the cytosol. Phosphoribosylanthranilate isomerase (irreversible) (EC 5.3.1.24), encoded by WP_023627746.1.
- 1-(2-Carboxyphenylamino)-1-deoxy-D-ribulose 5-phosphate + H+ => C'-(3-Indolyl)-glycerol 3-phosphate + CO2 + H2O in the cytosol. Indole-3-glycerol-phosphate synthase (EC 4.1.1.48), encoded by WP_023627745.1.
- C'-(3-Indolyl)-glycerol 3-phosphate => Glyceraldehyde 3-phosphate + Indole in the cytosol. Tryptophan synthase (indoleglycerol phosphate) (EC 4.2.1.20), encoded by WP_031308519.1.
- D-Erythrose 4-phosphate + H2O + Phosphoenolpyruvate => 2-Dehydro-3-deoxy-D-arabino-heptonate 7-phosphate + Phosphate in the cytosol. 3-deoxy-D-arabino-heptulosonate 7-phosphate synthetase (EC 2.5.1.54), encoded by WP_052019784.1.
- 2-Dehydro-3-deoxy-D-arabino-heptonate 7-phosphate => 3-Dehydroquinate + Phosphate in the cytosol. 3-dehydroquinate synthase (EC 4.2.3.4), encoded by WP_023627543.1.
- 3-Dehydroquinate => 3-Dehydroshikimate + H2O in the cytosol. 3-dehydroquinate dehydratase, irreversible (EC 4.2.1.10), encoded by WP_023627362.1.
- 3-Dehydroshikimate + H+ + NADPH <=> NADP+ + Shikimate in the cytosol. Shikimate dehydrogenase (EC 1.1.1.282), encoded by WP_023627232.1.
- ATP + Shikimate => ADP + H+ + Shikimate 5-phosphate in the cytosol. Shikimate kinase (EC 2.7.1.71), encoded by WP_023627342.1.
- Phosphoenolpyruvate + Shikimate 5-phosphate <=> 5-O-(1-Carboxyvinyl)-3-phosphoshikimate + Phosphate in the cytosol. 3-phosphoshikimate 1-carboxyvinyltransferase (EC 2.5.1.19), encoded by WP_023627547.1.
- 5-O-(1-Carboxyvinyl)-3-phosphoshikimate => Chorismate + Phosphate in the cytosol. Chorismate synthase (EC 4.2.3.5), encoded by WP_023627542.1.
- Chorismate => Prephenate in the cytosol. Chorismate mutase (EC 5.4.99.5), encoded by WP_023627152.1 or WP_023627544.1 or WP_052019784.1.
- NAD+ + Prephenate => 3-(4-Hydroxyphenyl)pyruvate + CO2 + NADH in the cytosol. Prephenate dehydrogenase (EC 1.3.1.12), no gene assigned.
- 2-Oxoglutarate + L-Tyrosine <=> 3-(4-Hydroxyphenyl)pyruvate + L-Glutamate in the cytosol. Tyrosine transaminase (EC 2.6.1.1, 2.6.1.5, 2.6.1.57), encoded by WP_023613920.1 or WP_023614609.1 or WP_031307862.1.
- 2-Oxoglutarate + L-Phenylalanine <=> L-Glutamate + Phenylpyruvate in the cytosol. Phenylalanine transaminase (EC 2.6.1.9), encoded by WP_023613920.1 or WP_023614609.1 or WP_031307862.1.
- H+ + Prephenate => CO2 + H2O + Phenylpyruvate in the cytosol. Prephenate dehydratase (EC 4.2.1.91), encoded by WP_034331424.1.
- H+ + Indolepyruvate <=> CO2 + Indole 3 acetaldehyde in the cytosol. Indole 3 pyruvate decarboxylase (EC 4.1.1.74), no gene assigned.

Genes: WP_023627152.1, WP_023627544.1, WP_052019784.1, WP_023627542.1, WP_023627543.1, WP_023627362.1, WP_023627745.1, WP_023613920.1, WP_023614609.1, WP_031307862.1, WP_034331424.1, WP_023627746.1, WP_023627547.1, WP_023627232.1, WP_023627342.1, WP_031308519.1

Subsystem: Tyrosine, Tryptophan, and Phenylalanine Metabolism